Pathway: Glycerolipid metabolism - Faecalibacillus intestinalis
KEGG pathway fit00561
Organism: Faecalibacillus intestinalis (Prokaryotes > Bacteria > other Bacillota > Faecalibacillus)
Projected from a reference pathway through KEGG orthologs, so not all of it need apply to this organism.
Class: Metabolism > Lipid metabolism

Reactions
  1-Acyl-sn-glycerol 3-phosphate => Phosphatidate. Phosphatidate + CoA <=> 1-Acyl-sn-glycerol 3-phosphate + Acyl-CoA (R02241, EC 2.3.1.51). Catalysed by 1-acyl-sn-glycerol-3-phosphate acyltransferase: Fi14EGH31_07360.
  Acyl phosphate + sn-Glycerol 3-phosphate => 1-Acyl-sn-glycerol 3-phosphate. Acyl phosphate + sn-Glycerol 3-phosphate <=> 1-Acyl-sn-glycerol 3-phosphate + Orthophosphate (R12241, EC 2.3.1.275). Catalysed by acyl phosphate:glycerol-3-phosphate acyltransferase: plsY (Fi14EGH31_14860).
  1,2-Diacyl-sn-glycerol => Phosphatidate. ATP + 1,2-Diacyl-sn-glycerol <=> ADP + Phosphatidate (R02240, EC 2.7.1.107). Catalysed by diacylglycerol kinase (ATP): Fi14EGH31_23760.
  Digalactosyl-diacylglycerol => 1,2-Diacyl-3-beta-D-galactosyl-sn-glycerol. Digalactosyl-diacylglycerol + H2O <=> 1,2-Diacyl-3-beta-D-galactosyl-sn-glycerol + D-Galactose (R04470, EC 3.2.1.22). Catalysed by alpha-galactosidase: galA (Fi14EGH31_29210).
  1,2-Diacyl-sn-glycerol => 1,2-Diacyl-3-alpha-D-glucosyl-sn-glycerol. UDP-glucose + 1,2-Diacyl-sn-glycerol <=> UDP + 1,2-Diacyl-3-alpha-D-glucosyl-sn-glycerol (R10850, EC 2.4.1.337). Catalysed by 1,2-diacylglycerol 3-alpha-glucosyltransferase: Fi14EGH31_16930.
  1,2-Diacyl-3-alpha-D-glucosyl-sn-glycerol => alpha-Kojibiosyldiacylglycerol. UDP-glucose + 1,2-Diacyl-3-alpha-D-glucosyl-sn-glycerol <=> UDP + alpha-Kojibiosyldiacylglycerol (R05164, EC 2.4.1.208). Catalysed by 1,2-diacylglycerol-3-alpha-glucose alpha-1,2-glucosyltransferase: Fi14EGH31_16950.
  D-Glycerate => 2-Phospho-D-glycerate. D-Glycerate + ATP <=> 2-Phospho-D-glycerate + ADP (R08572, EC 2.7.1.165). Catalysed by glycerate 2-kinase: Fi14EGH31_19490.
  Acyl-[acyl-carrier protein] => Acyl phosphate. Acyl-[acyl-carrier protein] + Orthophosphate <=> Acyl phosphate + Acyl-carrier protein (R12240, EC 2.3.1.274). Catalysed by phosphate acyltransferase: plsX (Fi14EGH31_16880).
